# Glyoxylate and dicarboxylate metabolism - Phocaeicola vulgatus
KEGG pathway bvu00630
Organism: Phocaeicola vulgatus (Prokaryotes > Bacteria > Bacteroidota > Phocaeicola)
Derived from the reference map by orthology, which does not show that the pathway is active here.
Class: Metabolism > Carbohydrate metabolism

## Glyoxylate cycle (module M00012, partly present)
1) Acetyl-CoA + Oxaloacetate <=> Citrate. Citrate + CoA <=> Acetyl-CoA + H2O + Oxaloacetate (R00351, EC 2.3.3.5). Catalysed by 2-methylcitrate synthase: BVU_1961.
2) Citrate <=> cis-Aconitate. Citrate <=> cis-Aconitate + H2O (R01325, EC 4.2.1.3). Catalysed by aconitate hydratase A / 2-methylisocitrate dehydratase: BVU_1959.
3) cis-Aconitate <=> Isocitrate. Isocitrate <=> cis-Aconitate + H2O (R01900, EC 4.2.1.3). Catalysed by aconitate hydratase A / 2-methylisocitrate dehydratase: BVU_1959.
4) Isocitrate => Glyoxylate. Reaction R00479. No gene is listed for this step.
5) Acetyl-CoA + Glyoxylate => (S)-Malate. Reaction R00472 or R00473 then R10612. No gene is listed for this step.
6) (S)-Malate <=> Oxaloacetate. (S)-Malate + NAD+ <=> Oxaloacetate + NADH + H+ (R00342, EC 1.1.1.37). Catalysed by malate dehydrogenase: BVU_0256, BVU_0462.

## Propanoyl-CoA metabolism, propanoyl-CoA => succinyl-CoA (module M00741, partly present)
1) Propanoyl-CoA => (S)-Methylmalonyl-CoA. ATP + Propanoyl-CoA + HCO3- <=> ADP + Orthophosphate + (S)-Methylmalonyl-CoA (R01859, EC 6.4.1.3). Catalysed by propionyl-CoA carboxylase beta subunit: BVU_1465, BVU_3102.
2) (S)-Methylmalonyl-CoA => (R)-Methylmalonyl-CoA. (R)-Methylmalonyl-CoA <=> (S)-Methylmalonyl-CoA (R02765, EC 5.1.99.1). Catalysed by methylmalonyl-CoA/ethylmalonyl-CoA epimerase: BVU_2492.
3) (R)-Methylmalonyl-CoA <=> Succinyl-CoA (R00833, EC 5.4.99.2). Catalysed by methylmalonyl-CoA mutase: BVU_0309, BVU_0310.

## Further reactions
* (2S)-Ethylmalonyl-CoA <=> (2R)-Ethylmalonyl-CoA (R09979, EC 5.1.99.1). Catalysed by methylmalonyl-CoA/ethylmalonyl-CoA epimerase: BVU_2492.
* 2-Phosphoglycolate => Glycolate. 2-Phosphoglycolate + H2O <=> Glycolate + Orthophosphate (R01334, EC 3.1.3.18). Catalysed by phosphoglycolate phosphatase: BVU_1501, BVU_1972.
* Glycine => L-Serine. 5,10-Methylenetetrahydrofolate + Glycine + H2O <=> Tetrahydrofolate + L-Serine (R00945, EC 2.1.2.1). Catalysed by glycine hydroxymethyltransferase: BVU_3341.
* Hydroxypyruvate => D-Glycerate. D-Glycerate + NAD+ <=> Hydroxypyruvate + NADH + H+ (R01388, EC 1.1.1.29). Catalysed by glycerate dehydrogenase: BVU_3910.
* Glycine => Ammonia. Glycine + Tetrahydrofolate + NAD+ <=> 5,10-Methylenetetrahydrofolate + Ammonia + CO2 + NADH + H+ (R01221, EC 1.4.1.27). Catalysed by glycine cleavage system P protein (glycine dehydrogenase): BVU_3019; dihydrolipoyl dehydrogenase: BVU_1109; glycine cleavage system T protein (aminomethyltransferase): BVU_3828; glycine cleavage system H protein: BVU_1417.
* Glycolaldehyde <=> Glycolate. Glycolaldehyde + NAD+ + H2O <=> Glycolate + NADH + H+ (R01333, EC 1.2.1.21). Catalysed by lactaldehyde dehydrogenase / glycolaldehyde dehydrogenase: BVU_1789.
* Glycolate <=> Glyoxylate. Glycolate + NAD+ <=> Glyoxylate + NADH + H+ (R00717, EC 1.1.1.29). Catalysed by glycerate dehydrogenase: BVU_3910.
* L-Glutamate => L-Glutamine. ATP + L-Glutamate + Ammonia <=> ADP + Orthophosphate + L-Glutamine (R00253, EC 6.3.1.2). Catalysed by glutamine synthetase: BVU_3530, BVU_3579, BVU_4001.
* D-Glycerate => 2-Phospho-D-glycerate. D-Glycerate + ATP <=> 2-Phospho-D-glycerate + ADP (R08572, EC 2.7.1.165). Catalysed by glycerate 2-kinase: BVU_1607.
* Acetate => Acetyl-CoA. ATP + Acetate + CoA <=> AMP + Diphosphate + Acetyl-CoA (R00235, EC 6.2.1.1). Catalysed by acetyl-CoA synthetase: BVU_0574.
* 4-Hydroxy-2-oxoglutarate <=> Pyruvate + Glyoxylate (R00470, EC 4.1.3.42). Catalysed by 2-dehydro-3-deoxyphosphogluconate aldolase / (4S)-4-hydroxy-2-oxoglutarate aldolase: BVU_3056.
* N-Formylderivatives => Formate. 10-Formyltetrahydrofolate + H2O <=> Formate + Tetrahydrofolate (R00944, EC 3.5.1.10). Catalysed by formyltetrahydrofolate deformylase: BVU_3850.
* Ethylene glycol <=> Glycolaldehyde. Ethylene glycol + NAD+ <=> Glycolaldehyde + NADH + H+ (R01781, EC 1.1.1.77). Catalysed by lactaldehyde reductase: BVU_1251.

## Modules complete in this genome
* Glycine cleavage system (M00621)
